L-threonine biosynthesis in Helicobacter didelphidarum

Class: Amino-acid biosynthesis. Proteins placed by automatic annotation (unreviewed entries).

Sub-pathway: L-threonine from L-aspartate
Step 1 of 5: aspartate kinase (EC 2.7.2.4). Genes: CQA53_04760 (A0A3D8INA7)
  L-aspartate + ATP = 4-phospho-L-aspartate + ADP [RHEA:23776]
Step 2 of 5: aspartate-semialdehyde dehydrogenase (EC 1.2.1.11). Genes: asd (CQA53_01155, A0A3D8IR16)
  L-aspartate 4-semialdehyde + phosphate + NADP(+) = 4-phospho-L-aspartate + NADPH + H(+) [RHEA:24284]
Step 3 of 5: homoserine dehydrogenase (EC 1.1.1.3). Genes: CQA53_07090 (A0A3D8IIN0)
  L-homoserine + NADP(+) = L-aspartate 4-semialdehyde + NADPH + H(+) [RHEA:15761]
Step 4 of 5: homoserine kinase (EC 2.7.1.39). Genes: thrB (CQA53_06455, A0A3D8IL10)
  L-homoserine + ATP = O-phospho-L-homoserine + ADP + H(+) [RHEA:13985]
Step 5 of 5: threonine synthase (EC 4.2.3.1). Genes: CQA53_04250 (A0A3D8ILX6)
  O-phospho-L-homoserine + H2O = L-threonine + phosphate [RHEA:10840]
